A pathway in Canis familiaris.

Interactions:
- Low-invasive ovarian cancer -> High-invasive ovarian cancer
- Glucose -> EGFR
- EGFR -> JAK1
- JAK1 -> STAT3 {P at Tyr705}
- D-Glutamine -> (ERK1, MAPK1)
- D-Glutamine -> [TCA cycle] [mitochondria]
- (ERK1, MAPK1) -> STAT3 {P at Ser727}
- STAT3 {P at Ser727} -> [TCA cycle] [mitochondria]
- [TCA cycle] [mitochondria] -> STAT3 {P at Tyr705}
- STAT3 {P at Tyr705} -> Glucose
- Glucose -> Pyruvate
- Pyruvate -> Lactate (promoted by STAT3 {P at Tyr705})

Genes and proteins (5): STAT3, ERK1, JAK1, MAPK1, EGFR

Metabolites: Lactate, D-Glutamine, Pyruvate, Glucose

Pathway name: TCA cycle nutrient use and invasiveness of ovarian cancer
Organism: Canis familiaris. WikiPathways WP2868.
This pathway was inferred from Homo sapiens pathway WP2868.gpml (WP2868_r137132) with a 100.0% conversion rate.
Classified as: reproductive system disease; altered citric acid cycle pathway; cancer pathway; ovarian cancer; cancer

Schematic showing the shift in nutrient utilization in TCA cycle with increasing degree of invasiveness. Low-invasive ovarian cancer (OVCA) cells are glucose dependent for their TCA cycle pool. With increasing invasiveness in cancer cells, dominant nutrient which feeds the TCA cycle shifts from glucose to Gln. In high-invasive OVCA cells, Gln dominates the TCA cycle. In low-invasive OVCA cells, glucose activates Jak1, which activates STAT3 by tyrosine phosphorylation, thereby regulating glycolysis in cancer cells. In highinvasive OVCA cells, besides glucose's role in activating STAT3 tyrosine phosphorylation, glutamine activates JAK1 through TCA cycle to further activate STAT3 by tyrosine phosphorylation and thus regulate glycolysis. Further, Gln activates Erk1/2, which subsequently activates STAT3 by serine phosphorylation selectively in high-invasive OVCA cells. The serine phosphorylation of STAT3 enhances oxidative phosphorylation in mitochondria by interaction with mitochondrial complexes I and II, thereby increasing TCA cycle activity in high-invasive OVCA cells. Protein phosphorylation sites were added based on information from PhosphoSitePlus (R), www.phosphosite.org.

Proteins on this pathway have targeted assays available via the CPTAC Assay Portal.

Linked pathways: TCA cycle
Diagram labels: Legend; Cancer stage; Complex I NADH-ubiquinone; Complex II Succinate-ubiquinone; Mitochondria
Literature for components:
- STAT3 {P at Tyr705}: PMID 24799285
- STAT3 {P at Ser727}: PMID 24799285
References:
- Hornbeck PV et al. (2015) PhosphoSitePlus, 2014: mutations, PTMs and recalibrations. Nucleic Acids Res. PMID 25514926
- Yang L et al. (2014) Metabolic shifts toward glutamine regulate tumor growth, invasion and bioenergetics in ovarian cancer. Mol Syst Biol. PMID 24799285